Glycerophospholipid metabolism in Bermanella marisrubri RED65
Subsystem of EMBL GEMs Bermanella marisrubri RED65, a genome-scale metabolic model of Bermanella marisrubri RED65. It holds 158 reactions and 22 genes.
The model file names no subsystems; reactions are grouped by the subsystem or pathway that their identifiers have in BiGG, VMH, KEGG or MetaCyc, so a group may be only a fragment of its pathway.

- Dodecanoyl-ACP (n-C12:0ACP) + H+ + Phosphate -> Acyl carrier protein + Dodecanoly-phosphate (n-C12:0) in the cytosol. Acyl-(acyl carrier protein):phosphate acyltransferase (C12:0), encoded by WP_007017711.1 and WP_007017714.1.
- Dodecanoly-phosphate (n-C12:0) + H2O -> Dodecanoate (n-C12:0) + 2 H+ + Phosphate in the cytosol. Acylphosphatase (C12:0), encoded by WP_007016848.1.
- 2-Acyl-sn-glycero-3-phosphoethanolamine (n-C12:0) + ATP + Dodecanoate (n-C12:0) -> AMP + Phosphatidylethanolamine (didodecanoyl, n-C12:0) + Diphosphate in the cytosol. 2-acyl-glycerophospho-ethanolamine acyltransferase (n-C12:0), encoded by WP_007018040.1 or WP_007018646.1.
- 2-Acyl-sn-glycero-3-phosphoglycerol (n-C12:0) + ATP + Dodecanoate (n-C12:0) -> AMP + Phosphatidylglycerol (didodecanoyl, n-C12:0) + Diphosphate in the cytosol. 2-acyl-glycerophospho-glycerol acyltransferase (n-C12:0), encoded by WP_007018040.1 or WP_007018646.1.
- H+ + Myristoyl-ACP (n-C14:0ACP) + Phosphate -> Acyl carrier protein + Tetradecanoyl-phosphate (n-C14:0) in the cytosol. Acyl-(acyl carrier protein):phosphate acyltransferase (C14:0), encoded by WP_007017711.1 and WP_007017714.1.
- Glycerol 3-phosphate + Tetradecanoyl-phosphate (n-C14:0) -> 1-tetradecanoyl-sn-glycerol 3-phosphate + H+ + Phosphate in the cytosol. Acyl-phosphate:glycerol-3-phosphate acyltransferase (C14:0), no gene assigned.
- 1-tetradecanoyl-sn-glycerol 3-phosphate + Myristoyl-ACP (n-C14:0ACP) -> Acyl carrier protein + 1,2-ditetradecanoyl-sn-glycerol 3-phosphate in the cytosol. 1-tetradecanoyl-sn-glycerol 3-phosphate O-acyltransferase (n-C14:0) (EC 2.3.1.51), encoded by WP_007018702.1.
- CTP + H+ + 1,2-ditetradecanoyl-sn-glycerol 3-phosphate -> CDP-1,2-ditetradecanoylglycerol + Diphosphate in the cytosol. CDP-diacylglycerol synthetase (n-C14:0) (EC 2.7.7.41), no gene assigned.
- CDP-1,2-ditetradecanoylglycerol + Glycerol 3-phosphate -> CMP + H+ + Phosphatidylglycerophosphate (ditetradecanoyl, n-C14:0) in the cytosol. Phosphatidylglycerol synthase (n-C14:0), encoded by WP_007016905.1 or WP_007017749.1.
- H2O + Phosphatidylglycerophosphate (ditetradecanoyl, n-C14:0) -> Phosphatidylglycerol (ditetradecanoyl, n-C14:0) + Phosphate in the cytosol. Phosphatidylglycerol phosphate phosphatase (n-C14:0), encoded by WP_007018560.1.
- CDP-1,2-ditetradecanoylglycerol + L-Serine -> CMP + H+ + Phosphatidylserine (ditetradecanoyl, n-C14:0) in the cytosol. Phosphatidylserine syntase (n-C14:0), no gene assigned.
- H+ + Phosphatidylserine (ditetradecanoyl, n-C14:0) -> CO2 + Phosphatidylethanolamine (ditetradecanoyl, n-C14:0) in the cytosol. Phosphatidylserine decarboxylase (n-C14:0), no gene assigned.
- H2O + 1,2-ditetradecanoyl-sn-glycerol 3-phosphate -> 1,2-Diacyl-sn-glycerol (ditetradecanoyl, n-C14:0) + Phosphate in the cytosol. Phosphatidate phosphatase (n-C14:0), no gene assigned.
- 1,2-Diacyl-sn-glycerol (ditetradecanoyl, n-C14:0) + ATP -> ADP + H+ + 1,2-ditetradecanoyl-sn-glycerol 3-phosphate in the cytosol. Diacylglycerol kinase (n-C14:0), encoded by WP_007016428.1.
- H2O + Tetradecanoyl-phosphate (n-C14:0) -> 2 H+ + Phosphate + Tetradecanoate (n-C14:0) in the cytosol. Acylphosphatase (C14:0), encoded by WP_007016848.1.
- 2-Acyl-sn-glycero-3-phosphoethanolamine (n-C14:0) + ATP + Tetradecanoate (n-C14:0) -> AMP + Phosphatidylethanolamine (ditetradecanoyl, n-C14:0) + Diphosphate in the cytosol. 2-acyl-glycerophospho-ethanolamine acyltransferase (n-C14:0), encoded by WP_007018040.1 or WP_007018646.1.
- 2-Acyl-sn-glycero-3-phosphoglycerol (n-C14:0) + ATP + Tetradecanoate (n-C14:0) -> AMP + Phosphatidylglycerol (ditetradecanoyl, n-C14:0) + Diphosphate in the cytosol. 2-acyl-glycerophospho-glycerol acyltransferase (n-C14:0), encoded by WP_007018040.1 or WP_007018646.1.
- H+ + Phosphate + Cis-tetradec-7-enoyl-[acyl-carrier protein] (n-C14:1) -> Acyl carrier protein + Tetradecanoyl-phosphate (n-C14:1) in the cytosol. Acyl-(acyl carrier protein):phosphate acyltransferase (C14:1), encoded by WP_007017711.1 and WP_007017714.1.
- H2O + Tetradecanoyl-phosphate (n-C14:1) -> 2 H+ + Phosphate + Tetradecenoate (n-C14:1) in the cytosol. Acylphosphatase (C14:1), encoded by WP_007016848.1.
- 2-Acyl-sn-glycero-3-phosphoethanolamine (n-C14:1) + ATP + Tetradecenoate (n-C14:1) -> AMP + Phosphatidylethanolamine (ditetradec-7-enoyl, n-C14:1) + Diphosphate in the cytosol. 2-acyl-glycerophospho-ethanolamine acyltransferase (n-C14:1), encoded by WP_007018040.1 or WP_007018646.1.
- 2-Acyl-sn-glycero-3-phosphoglycerol (n-C14:1) + ATP + Tetradecenoate (n-C14:1) -> AMP + Phosphatidylglycerol (ditetradec-7-enoyl, n-C14:1) + Diphosphate in the cytosol. 2-acyl-glycerophospho-glycerol acyltransferase (n-C14:1), encoded by WP_007018040.1 or WP_007018646.1.
- H+ + Palmitoyl-ACP (n-C16:0ACP) + Phosphate -> Acyl carrier protein + Hexadecanoyl-phosphate (n-C16:0) in the cytosol. Acyl-(acyl carrier protein):phosphate acyltransferase (C16:0), encoded by WP_007017711.1 and WP_007017714.1.
- H2O + Hexadecanoyl-phosphate (n-C16:0) -> 2 H+ + Hexadecanoate (n-C16:0) + Phosphate in the cytosol. Acylphosphatase (C16:0), encoded by WP_007016848.1.
- 2-Acyl-sn-glycero-3-phosphoethanolamine (n-C16:0) + ATP + Hexadecanoate (n-C16:0) -> AMP + Phosphatidylethanolamine (dihexadecanoyl, n-C16:0) + Diphosphate in the cytosol. 2-acyl-glycerophospho-ethanolamine acyltransferase (n-C16:0) (EC 2.3.1.40), encoded by WP_007018040.1 or WP_007018646.1.
- 2-Acyl-sn-glycero-3-phosphoglycerol (n-C16:0) + ATP + Hexadecanoate (n-C16:0) -> AMP + Phosphatidylglycerol (dihexadecanoyl, n-C16:0) + Diphosphate in the cytosol. 2-acyl-glycerophospho-glycerol acyltransferase (n-C16:0), encoded by WP_007018040.1 or WP_007018646.1.
- H+ + Cis-hexadec-9-enoyl-[acyl-carrier protein] (n-C16:1) + Phosphate -> Acyl carrier protein + Hexadecanoyl-phosphate (n-C16:1) in the cytosol. Acyl-(acyl carrier protein):phosphate acyltransferase (C16:1), encoded by WP_007017711.1 and WP_007017714.1.
- H2O + Hexadecanoyl-phosphate (n-C16:1) -> 2 H+ + Hexadecenoate (n-C16:1) + Phosphate in the cytosol. Acylphosphatase (C16:1), encoded by WP_007016848.1.
- 2-Acyl-sn-glycero-3-phosphoethanolamine (n-C16:1) + ATP + Hexadecenoate (n-C16:1) -> AMP + Phosphatidylethanolamine (dihexadec-9enoyl, n-C16:1) + Diphosphate in the cytosol. 2-acyl-glycerophospho-ethanolamine acyltransferase (n-C16:1), encoded by WP_007018040.1 or WP_007018646.1.
- 2-Acyl-sn-glycero-3-phosphoglycerol (n-C16:1) + ATP + Hexadecenoate (n-C16:1) -> AMP + Phosphatidylglycerol (dihexadec-9-enoyl, n-C16:1) + Diphosphate in the cytosol. 2-acyl-glycerophospho-glycerol acyltransferase (n-C16:1), encoded by WP_007018040.1 or WP_007018646.1.
- H+ + Octadecanoyl-ACP (n-C18:0ACP) + Phosphate -> Acyl carrier protein + Octadecanoyl-phosphate (n-C18:0) in the cytosol. Acyl-(acyl carrier protein):phosphate acyltransferase (C18:0), encoded by WP_007017711.1 and WP_007017714.1.
- H2O + Octadecanoyl-phosphate (n-C18:0) -> 2 H+ + Octadecanoate (n-C18:0) + Phosphate in the cytosol. Acylphosphatase (C18:0), encoded by WP_007016848.1.
- 2-Acyl-sn-glycero-3-phosphoethanolamine (n-C18:0) + ATP + Octadecanoate (n-C18:0) -> AMP + Phosphatidylethanolamine (dioctadecanoyl, n-C18:0) + Diphosphate in the cytosol. 2-acyl-glycerophospho-ethanolamine acyltransferase (n-C18:0) (EC 2.3.1.40), encoded by WP_007018040.1 or WP_007018646.1.
- 2-Acyl-sn-glycero-3-phosphoglycerol (n-C18:0) + ATP + Octadecanoate (n-C18:0) -> AMP + Phosphatidylglycerol (dioctadecanoyl, n-C18:0) + Diphosphate in the cytosol. 2-acyl-glycerophospho-glycerol acyltransferase (n-C18:0), encoded by WP_007018040.1 or WP_007018646.1.
- H+ + Cis-octadec-11-enoyl-[acyl-carrier protein] (n-C18:1) + Phosphate -> Acyl carrier protein + Octadecanoyl-phosphate (n-C18:1) in the cytosol. Acyl-(acyl carrier protein):phosphate acyltransferase (C18:1), encoded by WP_007017711.1 and WP_007017714.1.
- H2O + Octadecanoyl-phosphate (n-C18:1) -> 2 H+ + Octadecenoate (n-C18:1) + Phosphate in the cytosol. Acylphosphatase (C18:1), encoded by WP_007016848.1.
- 2-Acyl-sn-glycero-3-phosphoethanolamine (n-C18:1) + ATP + Octadecenoate (n-C18:1) -> AMP + Phosphatidylethanolamine (dioctadec-11-enoyl, n-C18:1) + Diphosphate in the cytosol. 2-acyl-glycerophospho-ethanolamine acyltransferase (n-C18:1), encoded by WP_007018040.1 or WP_007018646.1.
- 2-Acyl-sn-glycero-3-phosphoglycerol (n-C18:1) + ATP + Octadecenoate (n-C18:1) -> AMP + Phosphatidylglycerol (dioctadec-11-enoyl, n-C18:1) + Diphosphate in the cytosol. 2-acyl-glycerophospho-glycerol acyltransferase (n-C18:1), encoded by WP_007018040.1 or WP_007018646.1.
- 1,2-Diacyl-sn-glycerol (dihexadecanoyl, n-C16:0) + ATP -> ADP + H+ + 1,2-dihexadecanoyl-sn-glycerol 3-phosphate in the cytosol. Diacylglycerol kinase (n-C16:0) (EC 2.7.1.107), encoded by WP_007016428.1.
- CTP + H+ + 1,2-dihexadecanoyl-sn-glycerol 3-phosphate -> CDP-1,2-dihexadecanoylglycerol + Diphosphate in the cytosol. CDP-diacylglycerol synthetase (n-C16:0) (EC 2.7.7.41), encoded by WP_007016258.1.
- CDP-1,2-dihexadecanoylglycerol + Myo-Inositol -> CMP + H+ + Phosphatidyl 1D myo inositol in the cytosol. CDPPT160, no gene assigned.
- CDP-1,2-dihexadecanoylglycerol + Glycerol 3-phosphate -> CMP + H+ + Phosphatidylglycerophosphate (dihexadecanoyl, n-C16:0) in the cytosol. Phosphatidylglycerol synthase (n-C16:0) (EC 2.7.8.5), encoded by WP_007016905.1 or WP_007017749.1.
- H2O + Phosphatidylglycerophosphate (dihexadecanoyl, n-C16:0) -> Phosphatidylglycerol (dihexadecanoyl, n-C16:0) + Phosphate in the cytosol. Phosphatidylglycerol phosphate phosphatase (n-C16:0) (EC 3.1.3.27), encoded by WP_007018560.1.
- CDP-1,2-dihexadecanoylglycerol + L-Serine -> CMP + H+ + Phosphatidylserine (dihexadecanoyl, n-C16:0) in the cytosol. Phosphatidylserine syntase (n-C16:0) (EC 2.7.8.8), encoded by WP_007018797.1.
- H+ + Phosphatidylserine (dihexadecanoyl, n-C16:0) -> CO2 + Phosphatidylethanolamine (dihexadecanoyl, n-C16:0) in the cytosol. Phosphatidylserine decarboxylase (n-C16:0) (EC 4.1.1.65), encoded by WP_007018357.1.
- 1,2-Diacyl-sn-glycerol (dihexadec-9-enoyl, n-C16:1) + ATP -> ADP + H+ + 1,2-dihexadec-9-enoyl-sn-glycerol 3-phosphate in the cytosol. Diacylglycerol kinase (n-C16:1), encoded by WP_007016428.1.
- CTP + H+ + 1,2-dihexadec-9-enoyl-sn-glycerol 3-phosphate -> CDP-1,2-dihexadec-9-enoylglycerol + Diphosphate in the cytosol. CDP-diacylglycerol synthetase (n-C16:1) (EC 2.7.7.41), encoded by WP_007016258.1.
- CDP-1,2-dihexadec-9-enoylglycerol + Glycerol 3-phosphate -> CMP + H+ + Phosphatidylglycerophosphate (dihexadec-9-enoyl, n-C16:1) in the cytosol. Phosphatidylglycerol synthase (n-C16:1) (EC 2.7.8.5), encoded by WP_007016905.1 or WP_007017749.1.
- H2O + Phosphatidylglycerophosphate (dihexadec-9-enoyl, n-C16:1) -> Phosphatidylglycerol (dihexadec-9-enoyl, n-C16:1) + Phosphate in the cytosol. Phosphatidylglycerol phosphate phosphatase (n-C16:1) (EC 3.1.3.27), encoded by WP_007018560.1.
- CDP-1,2-dihexadec-9-enoylglycerol + L-Serine -> CMP + H+ + Phosphatidylserine (dihexadec-9-enoyl, n-C16:1) in the cytosol. Phosphatidylserine syntase (n-C16:1) (EC 2.7.8.8), encoded by WP_007018797.1.
- H+ + Phosphatidylserine (dihexadec-9-enoyl, n-C16:1) -> CO2 + Phosphatidylethanolamine (dihexadec-9enoyl, n-C16:1) in the cytosol. Phosphatidylserine decarboxylase (n-C16:1) (EC 4.1.1.65), encoded by WP_007018357.1.
- Sn-Glycero-3-phosphoethanolamine + H2O -> Ethanolamine + Glycerol 3-phosphate + H+ in the cytosol. Glycerophosphodiester phosphodiesterase (Glycerophosphoethanolamine) (EC 3.1.4.46), encoded by WP_007017681.1 or WP_007018496.1.
- Dodecanoyl-ACP (n-C12:0ACP) + Glycerol 3-phosphate -> 1-dodecanoyl-sn-glycerol 3-phosphate + Acyl carrier protein in the cytosol. Glycerol-3-phosphate acyltransferase (C12:0) (EC 2.3.1.15), encoded by WP_007016232.1.
- 1-dodecanoyl-sn-glycerol 3-phosphate + Dodecanoyl-ACP (n-C12:0ACP) -> Acyl carrier protein + 1,2-didodecanoyl-sn-glycerol 3-phosphate in the cytosol. 1-tetradecanoyl-sn-glycerol 3-phosphate O-acyltransferase (n-C12:0) (EC 2.3.1.51), encoded by WP_007016434.1 or WP_007018702.1.
- CTP + H+ + 1,2-didodecanoyl-sn-glycerol 3-phosphate -> CDP-1,2-didodecanoylglycerol + Diphosphate in the cytosol. CDP-diacylglycerol synthetase (n-C12:0) (EC 2.7.7.41), encoded by WP_007016258.1.
- CDP-1,2-didodecanoylglycerol + Glycerol 3-phosphate -> CMP + H+ + Phosphatidylglycerophosphate (didodecanoyl, n-C12:0) in the cytosol. Phosphatidylglycerol synthase (n-C12:0) (EC 2.7.8.5), encoded by WP_007016905.1 or WP_007017749.1.
- H2O + Phosphatidylglycerophosphate (didodecanoyl, n-C12:0) -> Phosphatidylglycerol (didodecanoyl, n-C12:0) + Phosphate in the cytosol. Phosphatidylglycerol phosphate phosphatase (n-C14:0) (EC 3.1.3.27), encoded by WP_007018560.1.
- CDP-1,2-didodecanoylglycerol + L-Serine -> CMP + H+ + Phosphatidylserine (didodecanoyl, n-C12:0) in the cytosol. Phosphatidylserine syntase (n-C12:0) (EC 2.7.8.8), encoded by WP_007018797.1.
- H+ + Phosphatidylserine (didodecanoyl, n-C12:0) -> CO2 + Phosphatidylethanolamine (didodecanoyl, n-C12:0) in the cytosol. Phosphatidylserine decarboxylase (n-C12:0) (EC 4.1.1.65), encoded by WP_007018357.1.
- H2O + 1,2-didodecanoyl-sn-glycerol 3-phosphate -> 1,2-Diacyl-sn-glycerol (didodecanoyl, n-C12:0) + Phosphate in the cytosol. Phosphatidate phosphatase (n-C12:0), no gene assigned.
- 1,2-Diacyl-sn-glycerol (didodecanoyl, n-C12:0) + ATP -> ADP + H+ + 1,2-didodecanoyl-sn-glycerol 3-phosphate in the cytosol. Diacylglycerol kinase (n-C12:0), encoded by WP_007016428.1.
- Glycerol 3-phosphate + Cis-tetradec-7-enoyl-[acyl-carrier protein] (n-C14:1) -> 1-tetradec-7-enoyl-sn-glycerol 3-phosphate + Acyl carrier protein in the cytosol. Glycerol-3-phosphate acyltransferase (C14:1) (EC 2.3.1.15), no gene assigned.
- 1-tetradec-7-enoyl-sn-glycerol 3-phosphate + Cis-tetradec-7-enoyl-[acyl-carrier protein] (n-C14:1) -> Acyl carrier protein + 1,2-ditetradec-7-enoyl-sn-glycerol 3-phosphate in the cytosol. 1-tetradec-7-enoyl-sn-glycerol 3-phosphate O-acyltransferase (n-C14:1) (EC 2.3.1.51), encoded by WP_007018702.1.
- CTP + H+ + 1,2-ditetradec-7-enoyl-sn-glycerol 3-phosphate -> CDP-1,2-ditetradec-7-enoylglycerol + Diphosphate in the cytosol. CDP-diacylglycerol synthetase (n-C14:1) (EC 2.7.7.41), no gene assigned.
- CDP-1,2-ditetradec-7-enoylglycerol + Glycerol 3-phosphate -> CMP + H+ + Phosphatidylglycerophosphate (ditetradec-7-enoyl, n-C14:1) in the cytosol. Phosphatidylglycerol synthase (n-C14:1), encoded by WP_007016905.1 or WP_007017749.1.
- H2O + Phosphatidylglycerophosphate (ditetradec-7-enoyl, n-C14:1) -> Phosphatidylglycerol (ditetradec-7-enoyl, n-C14:1) + Phosphate in the cytosol. Phosphatidylglycerol phosphate phosphatase (n-C14:1), encoded by WP_007018560.1.
- CDP-1,2-ditetradec-7-enoylglycerol + L-Serine -> CMP + H+ + Phosphatidylserine (ditetradec-7-enoyl, n-C14:1) in the cytosol. Phosphatidylserine syntase (n-C14:1), no gene assigned.
- H+ + Phosphatidylserine (ditetradec-7-enoyl, n-C14:1) -> CO2 + Phosphatidylethanolamine (ditetradec-7-enoyl, n-C14:1) in the cytosol. Phosphatidylserine decarboxylase (n-C14:1), no gene assigned.
- H2O + 1,2-ditetradec-7-enoyl-sn-glycerol 3-phosphate -> 1,2-Diacyl-sn-glycerol (ditetradec-7-enoyl, n-C14:1) + Phosphate in the cytosol. Phosphatidate phosphatase (n-C14:1), no gene assigned.
- 1,2-Diacyl-sn-glycerol (ditetradec-7-enoyl, n-C14:1) + ATP -> ADP + H+ + 1,2-ditetradec-7-enoyl-sn-glycerol 3-phosphate in the cytosol. Diacylglycerol kinase (n-C14:1), encoded by WP_007016428.1.
- Glycerol 3-phosphate + Palmitoyl-ACP (n-C16:0ACP) -> 1-hexadecanoyl-sn-glycerol 3-phosphate + Acyl carrier protein in the cytosol. Glycerol-3-phosphate acyltransferase (C16:0) (EC 2.3.1.15), encoded by WP_007016232.1.
- 1-hexadecanoyl-sn-glycerol 3-phosphate + Palmitoyl-ACP (n-C16:0ACP) -> Acyl carrier protein + 1,2-dihexadecanoyl-sn-glycerol 3-phosphate in the cytosol. 1-hexadecanoyl-sn-glycerol 3-phosphate O-acyltransferase (n-C16:0) (EC 2.3.1.51), encoded by WP_007016434.1 or WP_007018702.1 or WP_007019275.1.
- Glycerol 3-phosphate + Cis-hexadec-9-enoyl-[acyl-carrier protein] (n-C16:1) -> 1-hexadec-9-enoyl-sn-glycerol 3-phosphate + Acyl carrier protein in the cytosol. Glycerol-3-phosphate acyltransferase (C16:1) (EC 2.3.1.15), encoded by WP_007016232.1.
- 1-hexadec-9-enoyl-sn-glycerol 3-phosphate + Cis-hexadec-9-enoyl-[acyl-carrier protein] (n-C16:1) -> Acyl carrier protein + 1,2-dihexadec-9-enoyl-sn-glycerol 3-phosphate in the cytosol. 1-hexadec-7-enoyl-sn-glycerol 3-phosphate O-acyltransferase (n-C16:1) (EC 2.3.1.51), encoded by WP_007016434.1 or WP_007018702.1.
- Glycerol 3-phosphate + Octadecanoyl-ACP (n-C18:0ACP) -> 1-octadecanoyl-sn-glycerol 3-phosphate + Acyl carrier protein in the cytosol. Glycerol-3-phosphate acyltransferase (C18:0) (EC 2.3.1.15), encoded by WP_007016232.1.
- 1-octadecanoyl-sn-glycerol 3-phosphate + Octadecanoyl-ACP (n-C18:0ACP) -> Acyl carrier protein + 1,2-dioctadecanoyl-sn-glycerol 3-phosphate in the cytosol. 1-octadecanoyl-sn-glycerol 3-phosphate O-acyltransferase (n-C18:0) (EC 2.3.1.51), encoded by WP_007016434.1 or WP_007018702.1.
- CTP + H+ + 1,2-dioctadecanoyl-sn-glycerol 3-phosphate -> CDP-1,2-dioctadecanoylglycerol + Diphosphate in the cytosol. CDP-diacylglycerol synthetase (n-C18:0) (EC 2.7.7.41), encoded by WP_007016258.1.
- CDP-1,2-dioctadecanoylglycerol + Glycerol 3-phosphate -> CMP + H+ + Phosphatidylglycerophosphate (dioctadecanoyl, n-C18:0) in the cytosol. Phosphatidylglycerol synthase (n-C18:0) (EC 2.7.8.5), encoded by WP_007016905.1 or WP_007017749.1.
- H2O + Phosphatidylglycerophosphate (dioctadecanoyl, n-C18:0) -> Phosphatidylglycerol (dioctadecanoyl, n-C18:0) + Phosphate in the cytosol. Phosphatidylglycerol phosphate phosphatase (n-C18:0) (EC 3.1.3.27), encoded by WP_007018560.1.
- CDP-1,2-dioctadecanoylglycerol + L-Serine -> CMP + H+ + Phosphatidylserine (dioctadecanoyl, n-C18:0) in the cytosol. Phosphatidylserine syntase (n-C18:0) (EC 2.7.8.8), encoded by WP_007018797.1.
- H+ + Phosphatidylserine (dioctadecanoyl, n-C18:0) -> CO2 + Phosphatidylethanolamine (dioctadecanoyl, n-C18:0) in the cytosol. Phosphatidylserine decarboxylase (n-C18:0) (EC 4.1.1.65), encoded by WP_007018357.1.
- H2O + 1,2-dioctadecanoyl-sn-glycerol 3-phosphate -> 1,2-Diacyl-sn-glycerol (dioctadecanoyl, n-C18:0) + Phosphate in the cytosol. Phosphatidate phosphatase (n-C18:0), no gene assigned.
- 1,2-Diacyl-sn-glycerol (dioctadecanoyl, n-C18:0) + ATP -> ADP + H+ + 1,2-dioctadecanoyl-sn-glycerol 3-phosphate in the cytosol. Diacylglycerol kinase (n-C18:0), encoded by WP_007016428.1.
- Glycerol 3-phosphate + Cis-octadec-11-enoyl-[acyl-carrier protein] (n-C18:1) -> 1-octadec-11-enoyl-sn-glycerol 3-phosphate + Acyl carrier protein in the cytosol. Glycerol-3-phosphate acyltransferase (C18:1) (EC 2.3.1.15), encoded by WP_007016232.1.
- 1-octadec-11-enoyl-sn-glycerol 3-phosphate + Cis-octadec-11-enoyl-[acyl-carrier protein] (n-C18:1) -> Acyl carrier protein + 1,2-dioctadec-11-enoyl-sn-glycerol 3-phosphate in the cytosol. 1-octadec-7-enoyl-sn-glycerol 3-phosphate O-acyltransferase (n-C18:1) (EC 2.3.1.51), encoded by WP_007016434.1 or WP_007018702.1.
- CTP + H+ + 1,2-dioctadec-11-enoyl-sn-glycerol 3-phosphate -> CDP-1,2-dioctadec-11-enoylglycerol + Diphosphate in the cytosol. CDP-diacylglycerol synthetase (n-C18:1) (EC 2.7.7.41), encoded by WP_007016258.1.
- CDP-1,2-dioctadec-11-enoylglycerol + Glycerol 3-phosphate -> CMP + H+ + Phosphatidylglycerophosphate (dioctadec-11-enoyl, n-C18:1) in the cytosol. Phosphatidylglycerol synthase (n-C18:1) (EC 2.7.8.5), encoded by WP_007016905.1 or WP_007017749.1.
- H2O + Phosphatidylglycerophosphate (dioctadec-11-enoyl, n-C18:1) -> Phosphatidylglycerol (dioctadec-11-enoyl, n-C18:1) + Phosphate in the cytosol. Phosphatidylglycerol phosphate phosphatase (n-C18:1) (EC 3.1.3.27), encoded by WP_007018560.1.
- CDP-1,2-dioctadec-11-enoylglycerol + L-Serine -> CMP + H+ + Phosphatidylserine (dioctadec-11-enoyl, n-C18:1) in the cytosol. Phosphatidylserine syntase (n-C18:1) (EC 2.7.8.8), encoded by WP_007018797.1.
- H+ + Phosphatidylserine (dioctadec-11-enoyl, n-C18:1) -> CO2 + Phosphatidylethanolamine (dioctadec-11-enoyl, n-C18:1) in the cytosol. Phosphatidylserine decarboxylase (n-C18:1) (EC 4.1.1.65), encoded by WP_007018357.1.
- H2O + 1,2-dioctadec-11-enoyl-sn-glycerol 3-phosphate -> 1,2-Diacyl-sn-glycerol (dioctadec-11-enoyl, n-C18:1) + Phosphate in the cytosol. Phosphatidate phosphatase (n-C18:1), no gene assigned.
- 1,2-Diacyl-sn-glycerol (dioctadec-11-enoyl, n-C18:1) + ATP -> ADP + H+ + 1,2-dioctadec-11-enoyl-sn-glycerol 3-phosphate in the cytosol. Diacylglycerol kinase (n-C18:1), encoded by WP_007016428.1.
- Glycerol 3-phosphate + NAD+ <-> Dihydroxyacetone phosphate + H+ + NADH in the cytosol. Glycerol-3-phosphate dehydrogenase (NAD) (EC 1.1.1.94), encoded by WP_007018538.1.
- Glycerol 3-phosphate + Menaquinone 7 -> Dihydroxyacetone phosphate + Menaquinol 7 in the cytosol. Glycerol 3 phosphate dehydrogenase  menaquinone 7, encoded by WP_007017724.1.
- Glycerophosphoglycerol + H2O -> Glycerol + Glycerol 3-phosphate + H+ in the cytosol. Glycerophosphodiester phosphodiesterase (Glycerophosphoglycerol) (EC 3.1.4.46), encoded by WP_007017681.1.
- H2O + Phosphatidylglycerophosphate (didodecanoyl, n-C12:0) -> Phosphatidylglycerol (didodecanoyl, n-C12:0) + Phosphate in the periplasm. Phosphatidylglycerol phosphate phosphatase (periplasm, n-C14:0) (EC 3.1.3.27), encoded by WP_007018560.1.
- H2O + Phosphatidylglycerol (didodecanoyl, n-C12:0) -> 2-Acyl-sn-glycero-3-phosphoglycerol (n-C12:0) + Dodecanoate (n-C12:0) + H+ in the periplasm. Phospholipase A1 (phosphatidylglycerol, n-C12:0) (periplasm), encoded by WP_083771909.1.
- H2O + Phosphatidylglycerol (didodecanoyl, n-C12:0) -> 1-Acyl-sn-glycero-3-phosphoglycerol (n-C12:0) + Dodecanoate (n-C12:0) + H+ in the periplasm. Phospholipase A2 (phosphatidylglycerol, n-C12:0) (periplasm), encoded by WP_083771909.1.
- 1-Acyl-sn-glycero-3-phosphoglycerol (n-C12:0) + H2O -> Dodecanoate (n-C12:0) + Glycerophosphoglycerol + H+ in the periplasm. Lysophospholipase L1 (2-acylglycerophosphoglycerol, n-C12:0) (periplasm), encoded by WP_007017465.1.
- H2O + Phosphatidylglycerophosphate (ditetradecanoyl, n-C14:0) -> Phosphatidylglycerol (ditetradecanoyl, n-C14:0) + Phosphate in the periplasm. Phosphatidylglycerol phosphate phosphatase (periplasm, n-C14:0), encoded by WP_007018560.1.
- H2O + Phosphatidylglycerol (ditetradecanoyl, n-C14:0) -> 2-Acyl-sn-glycero-3-phosphoglycerol (n-C14:0) + H+ + Tetradecanoate (n-C14:0) in the periplasm. Phospholipase A1 (phosphatidylglycerol, n-C14:0) (periplasm), encoded by WP_083771909.1.
- H2O + Phosphatidylglycerol (ditetradecanoyl, n-C14:0) -> 1-Acyl-sn-glycero-3-phosphoglycerol (n-C14:0) + H+ + Tetradecanoate (n-C14:0) in the periplasm. Phospholipase A2 (phosphatidylglycerol, n-C14:0) (periplasm), encoded by WP_083771909.1.
- 1-Acyl-sn-glycero-3-phosphoglycerol (n-C14:0) + H2O -> Glycerophosphoglycerol + H+ + Tetradecanoate (n-C14:0) in the periplasm. Lysophospholipase L1 (2-acylglycerophosphoglycerol, n-C14:0) (periplasm), encoded by WP_007017465.1.
- H2O + Phosphatidylglycerophosphate (ditetradec-7-enoyl, n-C14:1) -> Phosphatidylglycerol (ditetradec-7-enoyl, n-C14:1) + Phosphate in the periplasm. Phosphatidylglycerol phosphate phosphatase (periplasm, n-C14:1), encoded by WP_007018560.1.
- H2O + Phosphatidylglycerol (ditetradec-7-enoyl, n-C14:1) -> 2-Acyl-sn-glycero-3-phosphoglycerol (n-C14:1) + H+ + Tetradecenoate (n-C14:1) in the periplasm. Phospholipase A1 (phosphatidylglycerol, n-C14:1) (periplasm), encoded by WP_083771909.1.
- H2O + Phosphatidylglycerol (ditetradec-7-enoyl, n-C14:1) -> 1-Acyl-sn-glycero-3-phosphoglycerol (n-C14:1) + H+ + Tetradecenoate (n-C14:1) in the periplasm. Phospholipase A2 (phosphatidylglycerol, n-C14:1) (periplasm), encoded by WP_083771909.1.
- 1-Acyl-sn-glycero-3-phosphoglycerol (n-C14:1) + H2O -> Glycerophosphoglycerol + H+ + Tetradecenoate (n-C14:1) in the periplasm. Lysophospholipase L1 (2-acylglycerophosphoglycerol, n-C14:1) (periplasm), encoded by WP_007017465.1.
- H2O + Phosphatidylglycerophosphate (dihexadecanoyl, n-C16:0) -> Phosphatidylglycerol (dihexadecanoyl, n-C16:0) + Phosphate in the periplasm. Phosphatidylglycerol phosphate phosphatase (periplasm, n-C16:0) (EC 3.1.3.27), encoded by WP_007018560.1.
- H2O + Phosphatidylglycerol (dihexadecanoyl, n-C16:0) -> 2-Acyl-sn-glycero-3-phosphoglycerol (n-C16:0) + H+ + Hexadecanoate (n-C16:0) in the periplasm. Phospholipase A1 (phosphatidylglycerol, n-C16:0) (periplasm), encoded by WP_083771909.1.
- H2O + Phosphatidylglycerol (dihexadecanoyl, n-C16:0) -> 1-Acyl-sn-glycero-3-phosphoglycerol (n-C16:0) + H+ + Hexadecanoate (n-C16:0) in the periplasm. Phospholipase A2 (phosphatidylglycerol, n-C16:0) (periplasm), encoded by WP_083771909.1.
- 1-Acyl-sn-glycero-3-phosphoglycerol (n-C16:0) + H2O -> Glycerophosphoglycerol + H+ + Hexadecanoate (n-C16:0) in the periplasm. Lysophospholipase L1 (2-acylglycerophosphoglycerol, n-C16:0) (periplasm), encoded by WP_007017465.1.
- H2O + Phosphatidylglycerophosphate (dihexadec-9-enoyl, n-C16:1) -> Phosphatidylglycerol (dihexadec-9-enoyl, n-C16:1) + Phosphate in the periplasm. Phosphatidylglycerol phosphate phosphatase (periplasm, n-C16:1) (EC 3.1.3.27), encoded by WP_007018560.1.
- H2O + Phosphatidylglycerol (dihexadec-9-enoyl, n-C16:1) -> 2-Acyl-sn-glycero-3-phosphoglycerol (n-C16:1) + H+ + Hexadecenoate (n-C16:1) in the periplasm. Phospholipase A1 (phosphatidylglycerol, n-C16:1) (periplasm), encoded by WP_083771909.1.
- H2O + Phosphatidylglycerol (dihexadec-9-enoyl, n-C16:1) -> 1-Acyl-sn-glycero-3-phosphoglycerol (n-C16:1) + H+ + Hexadecenoate (n-C16:1) in the periplasm. Phospholipase A2 (phosphatidylglycerol, n-C16:1) (periplasm), encoded by WP_083771909.1.
- 1-Acyl-sn-glycero-3-phosphoglycerol (n-C16:1) + H2O -> Glycerophosphoglycerol + H+ + Hexadecenoate (n-C16:1) in the periplasm. Lysophospholipase L1 (2-acylglycerophosphoglycerol, n-C16:1) (periplasm), encoded by WP_007017465.1.
- H2O + Phosphatidylglycerophosphate (dioctadecanoyl, n-C18:0) -> Phosphatidylglycerol (dioctadecanoyl, n-C18:0) + Phosphate in the periplasm. Phosphatidylglycerol phosphate phosphatase (periplasm, n-C18:0) (EC 3.1.3.27), encoded by WP_007018560.1.
- H2O + Phosphatidylglycerol (dioctadecanoyl, n-C18:0) -> 2-Acyl-sn-glycero-3-phosphoglycerol (n-C18:0) + H+ + Octadecanoate (n-C18:0) in the periplasm. Phospholipase A1 (phosphatidylglycerol, n-C18:0) (periplasm), encoded by WP_083771909.1.
- H2O + Phosphatidylglycerol (dioctadecanoyl, n-C18:0) -> 1-Acyl-sn-glycero-3-phosphoglycerol (n-C18:0) + H+ + Octadecanoate (n-C18:0) in the periplasm. Phospholipase A2 (phosphatidylglycerol, n-C18:0) (periplasm), encoded by WP_083771909.1.
- 1-Acyl-sn-glycero-3-phosphoglycerol (n-C18:0) + H2O -> Glycerophosphoglycerol + H+ + Octadecanoate (n-C18:0) in the periplasm. Lysophospholipase L1 (2-acylglycerophosphoglycerol, n-C18:0) (periplasm), encoded by WP_007017465.1.
- H2O + Phosphatidylglycerophosphate (dioctadec-11-enoyl, n-C18:1) -> Phosphatidylglycerol (dioctadec-11-enoyl, n-C18:1) + Phosphate in the periplasm. Phosphatidylglycerol phosphate phosphatase (periplasm, n-C18:1) (EC 3.1.3.27), encoded by WP_007018560.1.
- H2O + Phosphatidylglycerol (dioctadec-11-enoyl, n-C18:1) -> 2-Acyl-sn-glycero-3-phosphoglycerol (n-C18:1) + H+ + Octadecenoate (n-C18:1) in the periplasm. Phospholipase A1 (phosphatidylglycerol, n-C18:1) (periplasm), encoded by WP_083771909.1.
- H2O + Phosphatidylglycerol (dioctadec-11-enoyl, n-C18:1) -> 1-Acyl-sn-glycero-3-phosphoglycerol (n-C18:1) + H+ + Octadecenoate (n-C18:1) in the periplasm. Phospholipase A2 (phosphatidylglycerol, n-C18:1) (periplasm), encoded by WP_083771909.1.
- 1-Acyl-sn-glycero-3-phosphoglycerol (n-C18:1) + H2O -> Glycerophosphoglycerol + H+ + Octadecenoate (n-C18:1) in the periplasm. Lysophospholipase L1 (2-acylglycerophosphoglycerol, n-C18:1) (periplasm), encoded by WP_007017465.1.
- H2O + Phosphatidylethanolamine (didodecanoyl, n-C12:0) -> 2-Acyl-sn-glycero-3-phosphoethanolamine (n-C12:0) + Dodecanoate (n-C12:0) + H+ in the periplasm. Phospholipase A1 (phosphatidylethanolamine, n-C12:0) (periplasm), encoded by WP_083771909.1.
- H2O + Phosphatidylethanolamine (ditetradecanoyl, n-C14:0) -> 2-Acyl-sn-glycero-3-phosphoethanolamine (n-C14:0) + H+ + Tetradecanoate (n-C14:0) in the periplasm. Phospholipase A1 (phosphatidylethanolamine, n-C14:0) (periplasm), encoded by WP_083771909.1.
- H2O + Phosphatidylethanolamine (ditetradec-7-enoyl, n-C14:1) -> 2-Acyl-sn-glycero-3-phosphoethanolamine (n-C14:1) + H+ + Tetradecenoate (n-C14:1) in the periplasm. Phospholipase A1 (phosphatidylethanolamine, n-C14:1) (periplasm), encoded by WP_083771909.1.
- H2O + Phosphatidylethanolamine (dihexadecanoyl, n-C16:0) -> 2-Acyl-sn-glycero-3-phosphoethanolamine (n-C16:0) + H+ + Hexadecanoate (n-C16:0) in the periplasm. Phospholipase A1 (phosphatidylethanolamine, n-C16:0) (periplasm) (EC 3.1.1.32), encoded by WP_083771909.1.
- H2O + Phosphatidylethanolamine (dihexadec-9enoyl, n-C16:1) -> 2-Acyl-sn-glycero-3-phosphoethanolamine (n-C16:1) + H+ + Hexadecenoate (n-C16:1) in the periplasm. Phospholipase A1 (phosphatidylethanolamine, n-C16:1) (periplasm), encoded by WP_083771909.1.
- H2O + Phosphatidylethanolamine (dioctadecanoyl, n-C18:0) -> 2-Acyl-sn-glycero-3-phosphoethanolamine (n-C18:0) + H+ + Octadecanoate (n-C18:0) in the periplasm. Phospholipase A1 (phosphatidylethanolamine, n-C18:0) (periplasm) (EC 3.1.1.32), encoded by WP_083771909.1.
- H2O + Phosphatidylethanolamine (dioctadec-11-enoyl, n-C18:1) -> 2-Acyl-sn-glycero-3-phosphoethanolamine (n-C18:1) + H+ + Octadecenoate (n-C18:1) in the periplasm. Phospholipase A1 (phosphatidylethanolamine, n-C18:1) (periplasm), encoded by WP_083771909.1.
- H2O + 1,2-didodecanoyl-sn-glycerol 3-phosphate -> 1-dodecanoyl-sn-glycerol 3-phosphate + Dodecanoate (n-C12:0) + H+ in the periplasm. Phospholipase A2 (phosphatidate, n-C12:0) (periplasm) (EC 3.1.1.4), encoded by WP_083771909.1.
- 1-dodecanoyl-sn-glycerol 3-phosphate + H2O -> Dodecanoate (n-C12:0) + Glycerol 3-phosphate + H+ in the periplasm. Lysophospholipase L1 (2-acylglycerophosphotidate, n-C12:0) (periplasm) (EC 3.1.1.5), encoded by WP_007017465.1.
- H2O + 1,2-ditetradecanoyl-sn-glycerol 3-phosphate -> 1-tetradecanoyl-sn-glycerol 3-phosphate + H+ + Tetradecanoate (n-C14:0) in the periplasm. Phospholipase A2 (phosphatidate, n-C14:0) (periplasm) (EC 3.1.1.4), encoded by WP_083771909.1.
- 1-tetradecanoyl-sn-glycerol 3-phosphate + H2O -> Glycerol 3-phosphate + H+ + Tetradecanoate (n-C14:0) in the periplasm. Lysophospholipase L1 (2-acylglycerophosphotidate, n-C14:0) (periplasm) (EC 3.1.1.5), encoded by WP_007017465.1.
- H2O + 1,2-ditetradec-7-enoyl-sn-glycerol 3-phosphate -> 1-tetradec-7-enoyl-sn-glycerol 3-phosphate + H+ + Tetradecenoate (n-C14:1) in the periplasm. Phospholipase A2 (phosphatidate, n-C14:1) (periplasm) (EC 3.1.1.4), encoded by WP_083771909.1.
- 1-tetradec-7-enoyl-sn-glycerol 3-phosphate + H2O -> Glycerol 3-phosphate + H+ + Tetradecenoate (n-C14:1) in the periplasm. Lysophospholipase L1 (2-acylglycerophosphotidate, n-C14:1) (periplasm) (EC 3.1.1.5), encoded by WP_007017465.1.
- H2O + 1,2-dihexadecanoyl-sn-glycerol 3-phosphate -> 1-hexadecanoyl-sn-glycerol 3-phosphate + H+ + Hexadecanoate (n-C16:0) in the periplasm. Phospholipase A2 (phosphatidate, n-C16:0) (periplasm) (EC 3.1.1.4), encoded by WP_083771909.1.
- 1-hexadecanoyl-sn-glycerol 3-phosphate + H2O -> Glycerol 3-phosphate + H+ + Hexadecanoate (n-C16:0) in the periplasm. Lysophospholipase L1 (2-acylglycerophosphotidate, n-C16:0) (periplasm) (EC 3.1.1.5), encoded by WP_007017465.1.
- H2O + 1,2-dihexadec-9-enoyl-sn-glycerol 3-phosphate -> 1-hexadec-9-enoyl-sn-glycerol 3-phosphate + H+ + Hexadecenoate (n-C16:1) in the periplasm. Phospholipase A2 (phosphatidate, n-C16:1) (periplasm), encoded by WP_083771909.1.
- 1-hexadec-9-enoyl-sn-glycerol 3-phosphate + H2O -> Glycerol 3-phosphate + H+ + Hexadecenoate (n-C16:1) in the periplasm. Lysophospholipase L1 (2-acylglycerophosphotidate, n-C16:1) (periplasm), encoded by WP_007017465.1.
- H2O + 1,2-dioctadecanoyl-sn-glycerol 3-phosphate -> 1-octadecanoyl-sn-glycerol 3-phosphate + H+ + Octadecanoate (n-C18:0) in the periplasm. Phospholipase A2 (phosphatidate, n-C18:0) (periplasm) (EC 3.1.1.4), encoded by WP_083771909.1.
- 1-octadecanoyl-sn-glycerol 3-phosphate + H2O -> Glycerol 3-phosphate + H+ + Octadecanoate (n-C18:0) in the periplasm. Lysophospholipase L1 (2-acylglycerophosphotidate, n-C18:0) (periplasm) (EC 3.1.1.5), encoded by WP_007017465.1.
- H2O + 1,2-dioctadec-11-enoyl-sn-glycerol 3-phosphate -> 1-octadec-11-enoyl-sn-glycerol 3-phosphate + H+ + Octadecenoate (n-C18:1) in the periplasm. Phospholipase A2 (phosphatidate, n-C18:1) (periplasm), encoded by WP_083771909.1.
- 1-octadec-11-enoyl-sn-glycerol 3-phosphate + H2O -> Glycerol 3-phosphate + H+ + Octadecenoate (n-C18:1) in the periplasm. Lysophospholipase L1 (2-acylglycerophosphotidate, n-C18:1) (periplasm), encoded by WP_007017465.1.
- H2O + Phosphatidylethanolamine (didodecanoyl, n-C12:0) -> 1-Acyl-sn-glycero-3-phosphoethanolamine (n-C12:0) + Dodecanoate (n-C12:0) + H+ in the periplasm. Phospholipase A2 (phosphatidylethanolamine, n-C12:0) (periplasm), encoded by WP_083771909.1.
- 1-Acyl-sn-glycero-3-phosphoethanolamine (n-C12:0) + H2O -> Dodecanoate (n-C12:0) + Sn-Glycero-3-phosphoethanolamine + H+ in the periplasm. Lysophospholipase L1 (2-acylglycerophosphoethanolamine, n-C12:0) (periplasm), encoded by WP_007017465.1.
- H2O + Phosphatidylethanolamine (ditetradecanoyl, n-C14:0) -> 1-Acyl-sn-glycero-3-phosphoethanolamine (n-C14:0) + H+ + Tetradecanoate (n-C14:0) in the periplasm. Phospholipase A2 (phosphatidylethanolamine, n-C14:0) (periplasm), encoded by WP_083771909.1.
- 1-Acyl-sn-glycero-3-phosphoethanolamine (n-C14:0) + H2O -> Sn-Glycero-3-phosphoethanolamine + H+ + Tetradecanoate (n-C14:0) in the periplasm. Lysophospholipase L1 (2-acylglycerophosphoethanolamine, n-C14:0) (periplasm), encoded by WP_007017465.1.
- H2O + Phosphatidylethanolamine (ditetradec-7-enoyl, n-C14:1) -> 1-Acyl-sn-glycero-3-phosphoethanolamine (n-C14:1) + H+ + Tetradecenoate (n-C14:1) in the periplasm. Phospholipase A2 (phosphatidylethanolamine, n-C14:1) (periplasm), encoded by WP_083771909.1.
- 1-Acyl-sn-glycero-3-phosphoethanolamine (n-C14:1) + H2O -> Sn-Glycero-3-phosphoethanolamine + H+ + Tetradecenoate (n-C14:1) in the periplasm. Lysophospholipase L1 (2-acylglycerophosphoethanolamine, n-C14:1) (periplasm), encoded by WP_007017465.1.
- H2O + Phosphatidylethanolamine (dihexadecanoyl, n-C16:0) -> 1-Acyl-sn-glycero-3-phosphoethanolamine (n-C16:0) + H+ + Hexadecanoate (n-C16:0) in the periplasm. Phospholipase A2 (phosphatidylethanolamine, n-C16:0) (periplasm), encoded by WP_083771909.1.
- 1-Acyl-sn-glycero-3-phosphoethanolamine (n-C16:0) + H2O -> Sn-Glycero-3-phosphoethanolamine + H+ + Hexadecanoate (n-C16:0) in the periplasm. Lysophospholipase L1 (2-acylglycerophosphoethanolamine, n-C16:0) (periplasm), encoded by WP_007017465.1.
- H2O + Phosphatidylethanolamine (dihexadec-9enoyl, n-C16:1) -> 1-Acyl-sn-glycero-3-phosphoethanolamine (n-C16:1) + H+ + Hexadecenoate (n-C16:1) in the periplasm. Phospholipase A2 (phosphatidylethanolamine, n-C16:1) (periplasm), encoded by WP_083771909.1.
- 1-Acyl-sn-glycero-3-phosphoethanolamine (n-C16:1) + H2O -> Sn-Glycero-3-phosphoethanolamine + H+ + Hexadecenoate (n-C16:1) in the periplasm. Lysophospholipase L1 (2-acylglycerophosphoethanolamine, n-C16:1) (periplasm), encoded by WP_007017465.1.
- H2O + Phosphatidylethanolamine (dioctadecanoyl, n-C18:0) -> 1-Acyl-sn-glycero-3-phosphoethanolamine (n-C18:0) + H+ + Octadecanoate (n-C18:0) in the periplasm. Phospholipase A2 (phosphatidylethanolamine, n-C18:0) (periplasm), encoded by WP_083771909.1.
- 1-Acyl-sn-glycero-3-phosphoethanolamine (n-C18:0) + H2O -> Sn-Glycero-3-phosphoethanolamine + H+ + Octadecanoate (n-C18:0) in the periplasm. Lysophospholipase L1 (2-acylglycerophosphoethanolamine, n-C18:0) (periplasm), encoded by WP_007017465.1.
- H2O + Phosphatidylethanolamine (dioctadec-11-enoyl, n-C18:1) -> 1-Acyl-sn-glycero-3-phosphoethanolamine (n-C18:1) + H+ + Octadecenoate (n-C18:1) in the periplasm. Phospholipase A2 (phosphatidylethanolamine, n-C18:1) (periplasm), encoded by WP_083771909.1.
- 1-Acyl-sn-glycero-3-phosphoethanolamine (n-C18:1) + H2O -> Sn-Glycero-3-phosphoethanolamine + H+ + Octadecenoate (n-C18:1) in the periplasm. Lysophospholipase L1 (2-acylglycerophosphoethanolamine, n-C18:1) (periplasm), encoded by WP_007017465.1.
- 5 H+ + 3 NADH + Sulfite -> 3 H2O + Hydrogen sulfide + 3 NAD+ in the cytosol. Sulfite reductase, no gene assigned.

Genes: WP_007018040.1, WP_007018646.1, WP_007017711.1, WP_007017714.1, WP_007016434.1, WP_007018702.1, WP_007019275.1, WP_007016848.1, WP_007016428.1, WP_007016258.1, WP_007016232.1, WP_007018538.1, WP_007017724.1, WP_007017681.1, WP_007018496.1, WP_007017465.1, WP_007018560.1, WP_007016905.1, WP_007017749.1, WP_083771909.1, WP_007018357.1, WP_007018797.1